Organism: Pragia fontium 24613, genome GCF_001026985.1 (Gammaproteobacteria); 6 of 37 orthologous groups of one pathway present.

- FlgN, Flagellar biosynthesis/type III secretory pathway chaperone FlgN (COG3418): QQ39_RS04240 (WP_047780124.1, 142 aa)
- MltE, Lytic murein transglycosylase or regulatory protein (may contain LysM/invasin domain), includes type III secretion system proteins IagB/IpgF/YsaH (COG0741): QQ39_RS03000 (WP_047779916.1, 361 aa), QQ39_RS03885 (WP_047782501.1, 632 aa), QQ39_RS12755 (WP_047781571.1, 504 aa)
- SctG, Type III secretion system pilotin YscW/InvH/MxiM, SctG/YbaY family (COG3126): QQ39_RS06015 (WP_053007545.1, 141 aa)
- SctL, Flagellar biosynthesis/Type III secretion system stator protein FliH/YscL/OrgB/HrpE, SctL family (COG1317): QQ39_RS04205 (WP_047780117.1, 254 aa)
- SctN, Flagellar biosynthesis/Type III secretion system ATPase FliI/YscN/InvC/EscN, SctN family (COG1157): QQ39_RS04210 (WP_047780118.1, 439 aa)
- SctQ, Flagellar biosynthesis/Type III secretion system protein FliN/YscQ/SpaO/HrcQ, SctQ family (COG1886): QQ39_RS04175 (WP_047780111.1, 130 aa)
Not found in this genome: LcrH (COG6021), LcrQ (COG6030), SctA (COG6009), SctB (COG6010), SctD (COG6011), SctE (COG5613), SctF (COG6012), SctI (COG6013), SctJ (COG4669), SctK (COG6014), SctO (COG6015), SctP (COG6016), SctR (COG4790), SctS (COG4794), SctT (COG4791), SctU (COG4792), SctV (COG4789), SctW (COG6017), SycN (COG6023), TyeA (COG6024), YlqH (COG2257), YopE (COG6025), YopH (COG5599), YopM (COG4886), YopP (COG6026), YopR (COG6028), YopT (COG6029), YscB (COG6020), YscE (COG6019), YscG (COG6018), YscX (COG6022)

Pathway or system: Type III secretion system.
